A KEGG organism pathway
Organism: Shewanella acanthi (Prokaryotes > Bacteria > other Gammaproteobacteria > Shewanella)
Derived from the reference map by orthology, which does not show that the pathway is active here.

Reaction sequence 1:
(1) Oxaloacetate + Propanoyl-CoA <=> 2-Methylcitrate. 2-Methylcitrate + CoA <=> Propanoyl-CoA + Oxaloacetate + H2O (R00931, EC 2.3.3.5). Catalysed by 2-methylcitrate synthase: prpC (K0H61_16105).
(2) 2-Methylcitrate => 2-Methyl-trans-aconitate. 2-Methylcitrate <=> 2-Methyl-trans-aconitate + H2O (R11263, EC 4.2.1.117). Catalysed by 2-methylcitrate dehydratase (2-methyl-trans-aconitate forming): acnD (K0H61_16110).
(3) 2-Methyl-trans-aconitate <=> (Z)-But-2-ene-1,2,3-tricarboxylate (R11264, EC 5.3.3.-). Catalysed by 2-methylaconitate isomerase: prpF (K0H61_16115).
(4) (Z)-But-2-ene-1,2,3-tricarboxylate <=> (2S,3R)-3-Hydroxybutane-1,2,3-tricarboxylate. (2S,3R)-3-Hydroxybutane-1,2,3-tricarboxylate <=> (Z)-But-2-ene-1,2,3-tricarboxylate + H2O (R04425, EC 4.2.1.99). Catalysed by aconitate hydratase 2 / 2-methylisocitrate dehydratase: acnB (K0H61_01655).
(5) (2S,3R)-3-Hydroxybutane-1,2,3-tricarboxylate <=> Succinate. (2S,3R)-3-Hydroxybutane-1,2,3-tricarboxylate <=> Pyruvate + Succinate (R00409, EC 4.1.3.30). Catalysed by methylisocitrate lyase: prpB (K0H61_16100).
(6) Succinate => Fumarate. Quinone + Succinate <=> Hydroquinone + Fumarate (R02164, EC 1.3.5.1). Catalysed by succinate dehydrogenase flavoprotein subunit: sdhA (K0H61_07330); succinate dehydrogenase iron-sulfur subunit: K0H61_07335; succinate dehydrogenase cytochrome b subunit: sdhC (K0H61_07320); succinate dehydrogenase membrane anchor subunit: sdhD (K0H61_07325).
(7) Fumarate => (S)-Malate. (S)-Malate <=> Fumarate + H2O (R01082, EC 4.2.1.2). Catalysed by fumarate hydratase, class I: K0H61_09785.
(8) (S)-Malate => Oxaloacetate. (S)-Malate + NAD+ <=> Oxaloacetate + NADH + H+ (R00342, EC 1.1.1.37). Catalysed by malate dehydrogenase: mdh (K0H61_14865).

Further reactions:
* Propenoyl-CoA <=> 3-Hydroxypropionyl-CoA. 3-Hydroxypropionyl-CoA <=> Propenoyl-CoA + H2O (R03045, EC 4.2.1.17). Catalysed by 3-hydroxyacyl-CoA dehydrogenase / enoyl-CoA hydratase / 3-hydroxybutyryl-CoA epimerase: fadJ (K0H61_06295); 3-hydroxyacyl-CoA dehydrogenase / enoyl-CoA hydratase / 3-hydroxybutyryl-CoA epimerase / enoyl-CoA isomerase: fadB (K0H61_00070).
* 3-Oxopropanoate => Acetyl-CoA. 3-Oxopropanoate + CoA + NAD+ <=> Acetyl-CoA + CO2 + NADH + H+ (R00705, EC 1.2.1.18, 1.2.1.27). Catalysed by malonate-semialdehyde dehydrogenase (acetylating) / methylmalonate-semialdehyde dehydrogenase: K0H61_11635, K0H61_13130.
* 3-Oxopropanoate => Acetyl-CoA. 3-Oxopropanoate + CoA + NADP+ <=> Acetyl-CoA + CO2 + NADPH + H+ (R00706, EC 1.2.1.18). Catalysed by malonate-semialdehyde dehydrogenase (acetylating) / methylmalonate-semialdehyde dehydrogenase: K0H61_11635, K0H61_13130.
* (S)-Methylmalonyl-CoA <=> (R)-Methylmalonyl-CoA. (R)-Methylmalonyl-CoA <=> (S)-Methylmalonyl-CoA (R02765, EC 5.1.99.1). Catalysed by methylmalonyl-CoA/ethylmalonyl-CoA epimerase: K0H61_17415.
* Propanoyl-CoA <=> Propionyladenylate. Propionyladenylate + CoA <=> AMP + Propanoyl-CoA (R00926, EC 6.2.1.1, 6.2.1.17). Catalysed by acetyl-CoA synthetase: acs (K0H61_10645); propionyl-CoA synthetase: K0H61_07220.
* Propionyladenylate <=> Propanoate. ATP + Propanoate <=> Diphosphate + Propionyladenylate (R01354, EC 6.2.1.1, 6.2.1.17). Catalysed by acetyl-CoA synthetase: acs; propionyl-CoA synthetase: K0H61_07220.
* Propanoyl phosphate <=> Propanoyl-CoA. Propanoyl-CoA + Orthophosphate <=> Propanoyl phosphate + CoA (R00921, EC 2.3.1.8). Catalysed by phosphate acetyltransferase: pta (K0H61_06615).
* 2-Oxobutanoate <=> Propanoyl-CoA. 2-Oxobutanoate + CoA <=> Propanoyl-CoA + Formate (R06987, EC 2.3.1.54). Catalysed by formate C-acetyltransferase: pflB (K0H61_06635).
* Thiamin diphosphate + 2-Oxobutanoate => 2-(alpha-Hydroxypropyl)thiamine diphosphate. 2-Oxobutanoate + Thiamin diphosphate <=> 2-(alpha-Hydroxypropyl)thiamine diphosphate + CO2 (R10996, EC 1.2.4.4). Catalysed by 2-oxoisovalerate dehydrogenase E1 component subunit alpha: K0H61_08765; 2-oxoisovalerate dehydrogenase E1 component subunit beta: K0H61_08770.
* 2-(alpha-Hydroxypropyl)thiamine diphosphate + Enzyme N6-(lipoyl)lysine <=> Enzyme N6-(S-propyldihydrolipoyl)lysine + Thiamin diphosphate (R10997, EC 1.2.4.4). Catalysed by 2-oxoisovalerate dehydrogenase E1 component subunit alpha: K0H61_08765; 2-oxoisovalerate dehydrogenase E1 component subunit beta: K0H61_08770.
* Enzyme N6-(S-propyldihydrolipoyl)lysine => Enzyme N6-(dihydrolipoyl)lysine + Propanoyl-CoA. Propanoyl-CoA + Enzyme N6-(dihydrolipoyl)lysine <=> CoA + Enzyme N6-(S-propyldihydrolipoyl)lysine (R10998, EC 2.3.1.168). Catalysed by 2-oxoisovalerate dehydrogenase E2 component (dihydrolipoyl transacylase): K0H61_08775.
* Enzyme N6-(dihydrolipoyl)lysine => Enzyme N6-(lipoyl)lysine. Enzyme N6-(dihydrolipoyl)lysine + NAD+ <=> Enzyme N6-(lipoyl)lysine + NADH + H+ (R07618, EC 1.8.1.4). Catalysed by dihydrolipoyl dehydrogenase: lpdA (K0H61_01630).
* Propanoate <=> Propanoyl phosphate. ATP + Propanoate <=> ADP + Propanoyl phosphate (R01353, EC 2.7.2.1). Catalysed by acetate kinase: ackA (K0H61_06620).
* 3-Oxopropanoate <=> beta-Alanine. L-Alanine + 3-Oxopropanoate <=> Pyruvate + beta-Alanine (R00907, EC 2.6.1.18). Catalysed by beta-alanine--pyruvate transaminase: K0H61_13125.
* beta-Alanine <=> 3-Oxopropanoate. beta-Alanine + 2-Oxoglutarate <=> 3-Oxopropanoate + L-Glutamate (R00908, EC 2.6.1.19). Catalysed by 4-aminobutyrate aminotransferase / (S)-3-amino-2-methylpropionate transaminase / 5-aminovalerate transaminase: gabT (K0H61_13055).
* Acetyl-CoA => Malonyl-CoA. ATP + Acetyl-CoA + HCO3- <=> ADP + Orthophosphate + Malonyl-CoA (R00742, EC 6.4.1.2). Catalysed by acetyl-CoA carboxylase biotin carboxyl carrier protein: K0H61_01905.
* (S)-Methylmalonate semialdehyde => Propanoyl-CoA. (S)-Methylmalonate semialdehyde + CoA + NAD+ <=> Propanoyl-CoA + CO2 + NADH + H+ (R00935, EC 1.2.1.27). Catalysed by malonate-semialdehyde dehydrogenase (acetylating) / methylmalonate-semialdehyde dehydrogenase: K0H61_11635, K0H61_13130.
* Succinate <=> Succinyl-CoA. ATP + Succinate + CoA <=> ADP + Orthophosphate + Succinyl-CoA (R00405, EC 6.2.1.5). Catalysed by succinyl-CoA synthetase alpha subunit: sucD (K0H61_07355); succinyl-CoA synthetase beta subunit: sucC (K0H61_07350).
* Methylglyoxal => Hydroxyacetone. Methylglyoxal + NADPH + H+ <=> Hydroxyacetone + NADP+ (R02528, EC 1.1.1.-). Catalysed by NADP-dependent alcohol dehydrogenase: K0H61_01035.

Compounds on the reference map, across all species:
Acetyl-CoA; Succinate; Thiamin diphosphate; Malonyl-CoA; Succinyl-CoA; beta-Alanine; Propanoyl-CoA; 2-Oxobutanoate; Glycerone phosphate; Propanoate; (S)-Lactate; 3-Oxopropanoate; (S)-Lactaldehyde; Propanal; Acrylic acid; Methylglyoxal; Propane-1,2-diol; (S)-Methylmalonyl-CoA; Propynoate; Lactoyl-CoA; Propenoyl-CoA; 3-Hydroxypropanoate; (R)-Methylmalonyl-CoA; Methylmalonate; 2-Methylcitrate; beta-Alanyl-CoA; Propanoyl phosphate; (Z)-But-2-ene-1,2,3-tricarboxylate; (2S,3R)-3-Hydroxybutane-1,2,3-tricarboxylate; Hydroxyacetone; 3-Hydroxypropionyl-CoA; Propane-1-ol; Propionyladenylate; 2-Hydroxybutanoic acid; 3-Oxopropionyl-CoA; (S)-Methylmalonate semialdehyde; Enzyme N6-(lipoyl)lysine; Enzyme N6-(dihydrolipoyl)lysine; 2-(alpha-Hydroxypropyl)thiamine diphosphate; Enzyme N6-(S-propyldihydrolipoyl)lysine; 2-Methyl-trans-aconitate

The pathway described above: Propanoate metabolism - Shewanella acanthi
KEGG pathway sach00640
Class: Metabolism > Carbohydrate metabolism

Modules complete in this genome:
* Methylcitrate cycle (M00982)

Related pathways:
* Glycolysis / Gluconeogenesis; Citrate cycle (TCA cycle); Glycine, serine and threonine metabolism; Cysteine and methionine metabolism; Valine, leucine and isoleucine degradation; beta-Alanine metabolism; Pyruvate metabolism; C5-Branched dibasic acid metabolism; Pantothenate and CoA biosynthesis
